UDP-N-acetyl-alpha-D-glucosamine biosynthesis in Paracoccus onubensis

Class: Nucleotide-sugar biosynthesis. Proteins placed by automatic annotation (unreviewed entries).

Sub-pathway: UDP-N-acetyl-alpha-D-glucosamine from N-acetyl-alpha-D-glucosamine 1-phosphate
Step 1 of 1: UDP-N-acetylglucosamine diphosphorylase (EC 2.7.7.23); glucosamine-1-phosphate N-acetyltransferase (EC 2.3.1.157). Genes: glmU (D3P04_15860, A0A418SR28)
  N-acetyl-alpha-D-glucosamine 1-phosphate + UTP + H(+) = UDP-N-acetyl-alpha-D-glucosamine + diphosphate [RHEA:13509]
  alpha-D-glucosamine 1-phosphate + acetyl-CoA = N-acetyl-alpha-D-glucosamine 1-phosphate + CoA + H(+) [RHEA:13725]
